Lipoprotein biosynthesis (signal peptide cleavage) in Candidatus Burkholderia verschuerenii

Class: Protein modification. Proteins placed by automatic annotation (unreviewed entries).

Other members. Genes: lspA (BVER_04921, A0A0L0MDG0)
